Glycolysis in Paenimyroides ummariense

Class: Carbohydrate degradation. Proteins placed by automatic annotation (unreviewed entries).

Sub-pathway: D-glyceraldehyde 3-phosphate and glycerone phosphate from D-glucose
Step 2 of 4: glucose-6-phosphate isomerase (EC 5.3.1.9). Genes: pgi (SAMN05421741_102174, A0A1I4X993)
  alpha-D-glucose 6-phosphate = beta-D-fructose 6-phosphate [RHEA:11816]
Step 3 of 4: 6-phosphofructokinase (EC 2.7.1.11). Genes: pfkA (SAMN05421741_10481, A0A1I4YBE3)
  beta-D-fructose 6-phosphate + ATP = beta-D-fructose 1,6-bisphosphate + ADP + H(+) [RHEA:16109]
Step 4 of 4: fructose-bisphosphate aldolase (EC 4.1.2.13). Genes: SAMN05421741_108103 (A0A1I5AML6)
  beta-D-fructose 1,6-bisphosphate = D-glyceraldehyde 3-phosphate + dihydroxyacetone phosphate [RHEA:14729]

Sub-pathway: D-glyceraldehyde 3-phosphate from glycerone phosphate
Step 1 of 1: triose-phosphate isomerase (EC 5.3.1.1). Genes: tpiA (SAMN05421741_10823, A0A1I5AF43)
  D-glyceraldehyde 3-phosphate = dihydroxyacetone phosphate [RHEA:18585]

Sub-pathway: pyruvate from D-glyceraldehyde 3-phosphate
Step 2 of 5: phosphoglycerate kinase (EC 2.7.2.3). Genes: pgk (SAMN05421741_13621, A0A1I5G715)
  (2R)-3-phosphoglycerate + ATP = (2R)-3-phospho-glyceroyl phosphate + ADP [RHEA:14801]
Step 3 of 5: phosphoglycerate mutase (2,3-diphosphoglycerate-dependent) (EC 5.4.2.11); phosphoglycerate mutase (2,3-diphosphoglycerate-independent) (EC 5.4.2.12). Genes: gpmI (SAMN05421741_1119, A0A1I5BXK8)
  (2R)-2-phosphoglycerate = (2R)-3-phosphoglycerate [RHEA:15901]
Step 4 of 5: phosphopyruvate hydratase (EC 4.2.1.11). Genes: eno (SAMN05421741_10939, A0A1I5B2P9)
  (2R)-2-phosphoglycerate = phosphoenolpyruvate + H2O [RHEA:10164]
Step 5 of 5: pyruvate kinase (EC 2.7.1.40). Genes: SAMN05421741_14212 (A0A1I5GI46)
  pyruvate + ATP = phosphoenolpyruvate + ADP + H(+) [RHEA:18157]
